EMBL GEMs Sandaracinus amylolyticus DSM 53668: genome-scale metabolic model of Sandaracinus amylolyticus DSM 53668
Built automatically with CarveMe from the RefSeq genome (Machado et al. 2018, PMID 30192979).

The model has 1741 reactions, 1205 metabolites and 859 genes. Metabolites by compartment: cytosol 848, periplasm 202, extracellular space 155.
The model file names no subsystems; reactions are grouped by the subsystem or pathway that their identifiers have in BiGG, VMH, KEGG or MetaCyc, so a group may be only a fragment of its pathway.

Subsystems (reactions, genes):
- Exchange and demand reactions: 157, 0
- Glycerophospholipid metabolism: 149, 31
- Transport, Inner Membrane: 129, 31
- Cofactor and Prosthetic Group Biosynthesis: 128, 128
- Cell Envelope Biosynthesis: 107, 48
- Nucleotide Salvage Pathway: 104, 67
- Alternate Carbon Metabolism: 87, 81
- Transport, Outer Membrane Porin: 77, 5
- Transport: 58, 25
- Membrane Lipid Metabolism: 51, 45
- Arginine and proline metabolism: 38, 33
- Inorganic Ion Transport and Metabolism: 35, 29
- Murein Recycling: 31, 24
- Transport, extracellular: 31, 23
- Glycolysis / Gluconeogenesis: 25, 35
- Reactions with no subsystem: 24, 18
- Valine, leucine, and isoleucine metabolism: 21, 21
- Purine and Pyrimidine Biosynthesis: 21, 23
- Methionine Metabolism: 21, 13
- Tyrosine, Tryptophan, and Phenylalanine Metabolism: 20, 26
- Histidine metabolism: 16, 20
- Transport, Outer Membrane: 15, 5
- Cysteine Metabolism: 15, 27
- Oxidative Phosphorylation: 15, 19
- Murein Biosynthesis: 13, 9
- Pentose phosphate pathway: 13, 17
- Aromatic Compound degradation: 12, 3
- Membrane Metabolism: 12, 5
- Amino acids and related molecules: 12, 7
- Folate Metabolism: 12, 11
- Citric Acid Cycle: 11, 14
- Nitrogen metabolism: 11, 7
- Threonine and Lysine Metabolism: 11, 15
- Glycine and Serine Metabolism: 9, 13
- Pyruvate metabolism: 8, 9
- Vitamins and Cofactor Biosynthesis: 8, 6
- Alanine and Aspartate Metabolism: 8, 10
- Carbohydrates and related molecules: 8, 5
- Lipids: 7, 6
- Valine, leucine and isoleucine degradation: 7, 9
- Central Metabolism: 7, 10
- Anaplerotic Reactions: 7, 7
- NAD Metabolism: 7, 5
- Methylglyoxal Metabolism: 6, 8
- Lysine metabolism: 6, 5
- Pyrimidine metabolism: 6, 5
- Sterol Biosynthesis: 6, 3
- Fatty acid activation: 6, 3
- Glutamate metabolism: 6, 8
- Aromatic Compounds Degradation, B Ketoadipate pathway: 5, 1
- Energy Metabolism: 5, 2
- Butanoate metabolism: 4, 5
- 4 hydroxyphenylacetate catabolism: 4, 3
- Nucleotides and nucleic acids: 4, 5
- Nucleotide Metabolism: 4, 4
- TCA cycle: 4, 7
- Fatty Acid Metabolism: 4, 1
- Galactose metabolism: 4, 1
- Aromatic Acid Breakdown: 3, 2
- Tyrosine metabolism: 3, 1
- Fatty Acid Degradation: 3, 5
- Lysine biosynthesis: 3, 2
- Redox Metabolism: 3, 4
- Starch and sucrose metabolism: 3, 4
- Glycine, serine and threonine metabolism: 3, 3
- Mannan Metabolism: 3, 1
- Glyoxylate and dicarboxylate metabolism: 3, 4
- Glycine, serine, alanine, and threonine metabolism: 3, 3
- Glyoxylate Metabolism: 3, 2
- Fatty acid synthesis: 3, 2
- Nucleotides: 2, 3
- Amino Acid Metabolism: 2, 2
- Glycerolipid metabolism: 2, 4
- Alternate Carbon and Nitrogen source, Amines and Polyamines Metabolism: 2, 1
- Putative Transporters: 2, 1
- Membrane bioenergetics: 2, 1
- Folate biosynthesis: 2, 1
- Riboflavin metabolism: 2, 2
- Polyprenyl Metabolism: 2, 1
- Glucan Metabolism: 2, 1
- Propanoate metabolism: 2, 5
- Sugar Metabolism: 2, 1
- Biomass and maintenance functions: 2, 3
- Respiration: 2, 2
- Xylan Metabolism: 2, 1
- Ubiquinone and other terpenoid-quinone biosynthesis: 1, 1
- Benzoate degradation: 1, 2
- Aminosugars metabolism: 1, 0
- Carbohydrate Metabolism: 1, 0
- Thiamine metabolism: 1, 1
- Coenzymes and prosthetic groups: 1, 1
- IMP Biosynthesis: 1, 2
- Ubiquinone Biosynthesis: 1, 1
- Starch metabolism: 1, 1
- Other Amino Acid Metabolism: 1, 2
- Transport, ABC system: 1, 0
- Purine metabolism: 1, 1
- UTP/CTP de novo Synthesis: 1, 1
- Glycolysis: 1, 0
- One carbon pool by folate: 1, 2
- Glycogen Metabolism: 1, 1
- Calvin cycle/Pentose phosphate pathway: 1, 0
- Glutathione metabolism: 1, 1
- Terpenoid backbone biosynthesis: 1, 1
- Fatty acid elongation: 1, 2
- Channel-type facilitator: 1, 6
- Anaplerotic Pathway: 1, 0
- Laminarine Metabolism: 1, 1
- Fructose and mannose metabolism: 1, 1
- Photosynthesis: 1, 1
- Inositol phosphate metabolism: 1, 1
- 1 2 Propanediol Catabolism: 1, 1
- Inositol Metabolism: 1, 1
- Other: 1, 0
- Nitrite metabolism: 1, 1
- CoA Biosynthesis: 1, 1
- Vitamin B6 metabolism: 1, 1
- Pyridoxine Metabolism: 1, 1
- Raffinose Metabolism: 1, 1
- Alternate Carbon source: 1, 1
- Pentose and glucuronate interconversions: 1, 0
- Alanine, aspartate and glutamate metabolism: 1, 1
- Oxidoreduction of electron transfer metabolites: 1, 1
- SUCC transport: 1, 1
- Phosphate and sulfur: 1, 1
- Lipopolysaccharide biosynthesis: 1, 1
- Cofactor and Prosthetic Group Metabolism: 1, 3
- Tryptophan metabolism: 1, 4

Biomass reaction Biomass reaction: 0.000215957 10-Formyltetrahydrofolate + 0.497466 L-Alanine + 0.000215957 S-Adenosyl-L-methionine + 0.286451 L-Arginine + 0.233442 L-Asparagine + 0.233442 L-Aspartate + 52.4155 ATP + 0.00504062 Calcium + 0.00504062 Chloride + 0.000557809 Coenzyme A + 9.68419e-05 Co2+ + 0.129292 CTP + 0.000686609 Cu2+ + 0.0886878 L-Cysteine + 0.0253397 DATP + 0.0261638 DCTP + 0.0261638 DGTP + 0.0253397 DTTP + 0.000215957 Flavin adenine dinucleotide oxidized + 0.00650293 Fe2+ + 0.00756142 Fe3+ + 0.254849 L-Glutamine + 0.254849 L-Glutamate + 0.59329 Glycine + 0.208303 GTP + 47.0666 H2O + 0.0917461 L-Histidine + 0.281354 L-Isoleucine + 0.189029 Potassium + 0.436303 L-Leucine + 0.332324 L-Lysine + 0.148832 L-Methionine + 0.00840103 Magnesium + 0.000215957 5,10-Methylenetetrahydrofolate + 0.000669178 Mn2+ + 9.68419e-05 Menaquinol 8 + 0.00177318 Nicotinamide adenine dinucleotide + 0.000432883 Nicotinamide adenine dinucleotide phosphate + 0.179414 L-Phenylalanine + 0.214074 L-Proline + 0.000215957 Pyridoxal 5'-phosphate + 0.000215957 Riboflavin + 0.208977 L-Serine + 0.004201 Sulfate + 0.000215957 5,6,7,8-Tetrahydrofolate + 0.000215957 Thiamine diphosphate + 0.245675 L-Threonine + 0.0550478 L-Tryptophan + 0.133541 L-Tyrosine + 0.0968419 Undecaprenyl-diphospho-N-acetylmuramoyl-(N-acetylglucosamine)-L-ala-D-glu-meso-2,6-diaminopimeloyl-D-ala-D-ala + 0.139553 UTP + 0.409798 L-Valine + 0.000330231 Zinc => 52.2462 ADP + 52.2462 H+ + 52.242 Phosphate + 0.749462 Diphosphate